One subsystem of AGORA2 Paenibacillus alvei DSM 29, a genome-scale metabolic model of Paenibacillus alvei DSM 29, version 2.01: 4 reactions and 8 genes.
Reactions are grouped by the subsystem they have in other AGORA2 strains.

- H2O + Melibiose → D-Galactose + D-glucose in the cytoplasm. a-galactosidase (melibiose) (EC 3.2.1.22), encoded by g.25496.CDS.2285. MetaNetX MNXR93706.
- H2O + Stachyose ⇌ D-Galactose + Raffinose in the cytoplasm. a-galactosidase (stachyose) (EC 3.2.1.22), encoded by g.25496.CDS.2285. MetaNetX MNXR35877.
- H2O + Raffinose → D-Galactose + Sucrose in the cytoplasm. Raffinose galactohydrolase (EC 3.2.1.22), encoded by g.25496.CDS.2285. MetaNetX MNXR32322.
- H2O + Sucrose → D-Fructose + D-glucose in the cytoplasm. sucrose hydrolyzing enzyme (EC 3.2.1.26), encoded by g.25496.CDS.1612 or g.25496.CDS.1584 or g.25496.CDS.1869 or g.25496.CDS.1238 or g.25496.CDS.2466 or g.25496.CDS.2882 or g.25496.CDS.4909. MetaNetX MNXR93687.

Subsystem: Plant polysaccharide degradation